Translation factors in Candidatus Velamenicoccus archaeovorus LiM

Genome GCF_004102945.1 (Other_Bacteria); 10 of 21 orthologous groups present.

- TufA, Translation elongation factor EF-Tu, a GTPase (COG0050): BU251_RS03025 (WP_128699425.1, 400 aa)
- Pth, Peptidyl-tRNA hydrolase (COG0193; EC 3.1.1.29): BU251_RS00605 (WP_128698982.1, 197 aa)
  an N-acyl-L-alpha-aminoacyl-tRNA + H2O = an N-acyl-L-amino acid + a tRNA + H(+)
- PrfA, Protein chain release factor RF1 (COG0216): BU251_RS01290 (WP_128699101.1, 353 aa), BU251_RS05870 (WP_128700126.1, 111 aa)
- Efp, Translation elongation factor P (EF-P)/translation initiation factor 5A (eIF-5A) (COG0231): BU251_RS03745 (WP_228767849.1, 166 aa)
- Tsf, Translation elongation factor EF-Ts (COG0264): BU251_RS00800 (WP_128699016.1, 179 aa)
- InfC, Translation initiation factor IF-3 (COG0290): BU251_RS09275 (WP_228767812.1, 151 aa)
- InfA, Translation initiation factor IF-1 (COG0361): BU251_RS03145 (WP_128699448.1, 72 aa)
- FusA, Translation elongation factor EF-G, a GTPase (COG0480): BU251_RS03020 (WP_128700947.1, 690 aa), BU251_RS07880 (WP_128700638.1, 652 aa)
- InfB, Translation initiation factor IF-2, a GTPase (COG0532): BU251_RS01150 (WP_128699076.1, 725 aa)
- PrfB, Protein chain release factor PrfB (COG1186): BU251_RS06985 (WP_228767793.1, 367 aa)
Not found in this genome: SUI1 (COG0023), SUI2 (COG1093), GCD2 (COG1184), eRF1 (COG1503), GCD7 (COG1601), TIF6 (COG1976), EFB1 (COG2092), SelB (COG3276), PrfC (COG4108), TEF1 (COG5256), GCD11 (COG5257)
